Organism: Corynebacterium pyruviciproducens ATCC BAA-1742. Proteins placed by automatic annotation (unreviewed entries).

Member: phosphatidylglycerol--prolipoprotein diacylglyceryl transferase (EC 2.5.1.145). Genes: lgt (HMPREF1219_00902, S2ZIQ0)
  L-cysteinyl-[prolipoprotein] + a 1,2-diacyl-sn-glycero-3-phospho-(1'-sn-glycerol) = an S-1,2-diacyl-sn-glyceryl-L-cysteinyl-[prolipoprotein] + sn-glycerol 1-phosphate + H(+) [RHEA:56712]

Pathway: lipoprotein biosynthesis (diacylglyceryl transfer) (protein modification) in Corynebacterium pyruviciproducens ATCC BAA-1742.
